Amino acid metabolism > degradation > proline
Cyanidioschyzon merolae, MapMan bin assignment (Mercator4 X4, Ensembl Plants 39)

Identifier: 4.2.3
Parent bin: Amino acid metabolism > degradation
Child terms with annotated genes: Amino acid metabolism > degradation > proline > proline dehydrogenase (1)

Amino acid metabolism > degradation > proline > proline dehydrogenase (1):
- CYME_CMG213C (probable proline dehydrogenase)
